Organism: Meridianimarinicoccus aquatilis. Proteins placed by automatic annotation (unreviewed entries).

Sub-pathway: L-ectoine from L-aspartate 4-semialdehyde
Step 1 of 3: diaminobutyrate--2-oxoglutarate transaminase (EC 2.6.1.76). Genes: ectB (E2L05_13745, A0A4R6AS86)
  L-2,4-diaminobutanoate + 2-oxoglutarate = L-aspartate 4-semialdehyde + L-glutamate [RHEA:11160]
Step 2 of 3: diaminobutyrate acetyltransferase (EC 2.3.1.178). Genes: ectA (E2L05_13750, A0A4R6ARZ1)
  L-2,4-diaminobutanoate + acetyl-CoA = (2S)-4-acetamido-2-aminobutanoate + CoA + H(+) [RHEA:16901]
Step 3 of 3: ectoine synthase (EC 4.2.1.108). Genes: ectC (E2L05_13740, A0A4R6AWD7)
  (2S)-4-acetamido-2-aminobutanoate = L-ectoine + H2O [RHEA:17281]

Pathway: ectoine biosynthesis (amine and polyamine biosynthesis) in Meridianimarinicoccus aquatilis.
